# Glycerolipid metabolism - Neomoorella humiferrea
KEGG pathway mhui00561
Organism: Neomoorella humiferrea (Prokaryotes > Bacteria > Clostridia > Neomoorella)
Derived from the reference map by orthology, which does not show that the pathway is active here.
Only part of this genome's gene assignments is listed here.
Class: Metabolism > Lipid metabolism

## Reactions
- D-Glycerate => 2-Phospho-D-glycerate. D-Glycerate + ATP <=> 2-Phospho-D-glycerate + ADP (R08572, EC 2.7.1.165). Catalysed by glycerate 2-kinase: garK (MHLNE_03660).
- Acyl-[acyl-carrier protein] => Acyl phosphate. Acyl-[acyl-carrier protein] + Orthophosphate <=> Acyl phosphate + Acyl-carrier protein (R12240, EC 2.3.1.274). Catalysed by phosphate acyltransferase: plsX (MHLNE_09570).
